phylloquinol biosynthesis

Organism: Zea mays Tzi8
Source: MaizeGDB_E2P2_Tzi8 E2P2 pathway table (computationally predicted pathway/genome database)

Steps:
1. 1,4-dihydroxy-2-naphthoate + an oxidized electron carrier => 2-carboxy-1,4-naphthoquinone + a reduced two electron carrier (RXN-17066)
   no enzyme is linked to this step in the database
2. 2-carboxy-1,4-naphthoquinone + phytyl diphosphate + H+ => demethylphylloquinone + diphosphate + CO2 (EC 2.5.1.130; RXN-7568)
   enzyme: 2-carboxy-1,4-naphthoquinone phytyltransferase, encoded by Zm00042ab007360
3. demethylphylloquinone + NADPH + H+ => demethylphylloquinol + NADP+ (EC 1.6.5.12; RXN-17007)
   enzyme: demethylphylloquinone reductase, encoded by Zm00042ab390070
4. S-adenosyl-L-methionine + demethylphylloquinol => phylloquinol + S-adenosyl-L-homocysteine + H+ (EC 2.1.1.329; RXN-7569)
   enzyme: demethylphylloquinol methyltransferase, encoded by Zm00042ab446960

Genes (3): Zm00042ab007360, Zm00042ab390070, Zm00042ab446960

Identifier: PWY-5027
Synonyms: vitamin K1 biosynthesis; phylloquinone biosynthesis
Pathway class: Phylloquinol Biosynthesis; Vitamin Biosynthesis
Linked pathways: 1,4-dihydroxy-2-naphthoate -> 1,4-dihydroxy-2-naphthoate biosynthesis II (plants); chorismate -> chorismate biosynthesis I
Evidence in the reference record: computational

Summary (from the reference record of this pathway):
General background: Phylloquinone (vitamin K1, 2-methyl-3-phytyl-1,4-naphthoquinone) acts as the electron transfer cofactor A1 of photosystem I (PS I) in higher plants and cyanobacteria. In microbial organisms a very similar compound menaquinone (menaquinol-8 biosynthesis) plays an essential role in several anaerobic electron transport systems [PMID 8626063]. The chemical structure of menaquinone (vitamin K2) exhibits a partly unsaturated predominantly C-40 side chain whereas phylloquinone consists of a mostly saturated, C-20 phytyl side chain [PMID 15686525]. The biosynthesis of phylloquinone was studied in detail in the cyanobacteria Synechocystis sp. PCC 6803 and the genes encoding enzymes of this pathway were identified by comparison with genes encoding enzymes of the menaquinone biosynthetic pathway in Escherichia coli [PMID 8626063]. With the isolation and functional confirmation of the homolog genes in Synechocystis encoding for phytyl transferase, 1,4-dihydroxy-2-naphthoate synthase [PMID 10722690], 2-phytyl-1,4-naphthoquinone methyltransferase [PMID 11772039], SHCHC synthase and o-succinylbenzoic acid-CoA synthase most of the enzymatic steps of the phylloquinone bisoynthesis have been determined and proven to be highly identical with those in the menaquinone biosynthesis. The biosynthesis of certain components of the multienzyme complex PS I of cyanobacteria and plants such as phylloquinone have been found to follow analogous routes including corresponding enzymatic activities which reflects the function and phylogenetic origin of PS I in photosynthetic species. About the pathway: The enzymatic steps involved in the biosynthesis of phylloquinone in cyanobacteria and plants are almost identical to the biosynthetic route leading to the microbial complement menaquinone. However, it has been demonstrated in cell suspensions of Galium mollugo that the formation of the key intermediate 1,4-dihydroxy-2-naphtoate (DHNA) preferably occurs via 4-(2'-carboxyphenyl)-4-oxobutyryl CoA. The o-succinylbenzoate CoA ligase catalyzes the attachment of the CoA to the C1 of the side chain of o-succinylbenzoate (OSB), creating the "aliphatic" variant of o-succinylbenzoate-CoA instead of forming the "aromatic" isomer where the CoA ester is attached to the aromatic carboxyl group. The following reaction, the prenylation of DHNA is the discernible step between phylloquinone and menaquinone biosynthesis. The DHNA phytyltransferase catalyzes the attachment of a C-20 phytyl side chain leading to demethylphylloquinone [PMID 15686525], whereas the microbial DHNA octaprenyltransferase attaches a C-40 side chain forming demethylmenaquinone-8. It has been found that phylloquinone is not absolutely required for efficient electron transfer in PS I [PMID 10722690]. In Synechocystis sp. PCC 6803 benzoquinones such as plastoquinone-9, usually acting as secondary electron acceptor in PS II [PMID 11470786] [PMID 15681848] can efficiently replace phylloquinone in the A1-site of PS I as a one-electron cofactor. However, as shown in an Arabidopsis mutant the deficiency of phylloquinone causes distortions in the thylakoid structure of chloroplasts, may abolish PS I and affects the functionality of PS II [PMID 15686525].
